Organism: Beta vulgaris
Source: MapMan bin assignment (PLAZA 5.0)

Genes assigned to this bin (2):
- EL10Ac4g09188
- EL10Ac4g09189

MapMan bin: Nucleotide metabolism > purines > catabolism > guanosine deaminase (GSDA)
Identifier: 6.1.5.2
Parent bin: Nucleotide metabolism > purines > catabolism
